Nucleotide metabolism > purines > ribonucleotide (RN) anabolism > glycinamide RN transformylase (PUR3)
Arabidopsis thaliana, MapMan bin assignment (MapMan store resource 532)

Identifier: 6.1.1.3
Parent bin: Nucleotide metabolism > purines > ribonucleotide (RN) anabolism

Genes assigned to this bin (1):
- AT1G31220 (Formyl transferase)
